Menaquinone biosynthesis in Paraburkholderia susongensis

Class: Quinol/quinone metabolism. Proteins placed by automatic annotation (unreviewed entries).

Sub-pathway: menaquinol from 1,4-dihydroxy-2-naphthoate
Step 2 of 2: demethylmenaquinone methyltransferase (EC 2.1.1.163); 2-methoxy-6-polyprenyl-1,4-benzoquinol methylase (EC 2.1.1.201). Genes: ubiE (SAMN06265784_1045, A0A1X7KKJ6)
  a 2-demethylmenaquinol + S-adenosyl-L-methionine = a menaquinol + S-adenosyl-L-homocysteine + H(+) [RHEA:42640]
  a 2-methoxy-6-(all-trans-polyprenyl)benzene-1,4-diol + S-adenosyl-L-methionine = a 5-methoxy-2-methyl-3-(all-trans-polyprenyl)benzene-1,4-diol + S-adenosyl-L-homocysteine + H(+) [RHEA:28286]
